L-lysine degradation via saccharopine pathway in Hydrocarboniphaga daqingensis

Class: Amino-acid degradation. Proteins placed by automatic annotation (unreviewed entries).

Sub-pathway: glutaryl-CoA from L-lysine
Step 6 of 6: dihydrolipoyllysine-residue succinyltransferase (EC 2.3.1.61). Genes: SAMN04488068_3181 (A0A1M5RSL2)
  N(6)-[(R)-dihydrolipoyl]-L-lysyl-[protein] + succinyl-CoA = N(6)-[(R)-S(8)-succinyldihydrolipoyl]-L-lysyl-[protein] + CoA [RHEA:15213]
